# Butanoate metabolism - Paracoccus albus
KEGG pathway pals00650
Organism: Paracoccus albus (Prokaryotes > Bacteria > Alphaproteobacteria > Paracoccus)
The steps and any description are KEGG's general ones. This genome's genes are matched to them by orthology.
Class: Metabolism > Carbohydrate metabolism

[GABA (gamma-Aminobutyrate) shunt (module M00027, partly present)]
1) L-Glutamate => 4-Aminobutanoate. Reaction R00261. No gene is listed for this step.
2) 4-Aminobutanoate <=> Succinate semialdehyde. 4-Aminobutanoate + 2-Oxoglutarate <=> Succinate semialdehyde + L-Glutamate (R01648, EC 2.6.1.19). Catalysed by 4-aminobutyrate aminotransferase: PAF20_15390.
3) Succinate semialdehyde => Succinate. Succinate semialdehyde + NAD+ + H2O <=> Succinate + NADH + H+ (R00713, EC 1.2.1.16). Catalysed by succinate-semialdehyde dehydrogenase / glutarate-semialdehyde dehydrogenase: PAF20_02480, PAF20_10830. Alternatively: Succinate semialdehyde + NADP+ + H2O <=> Succinate + NADPH + H+ (R00714, EC 1.2.1.16, 1.2.1.79). Catalysed by succinate-semialdehyde dehydrogenase / glutarate-semialdehyde dehydrogenase: PAF20_02480, PAF20_10830.

[Ketone body biosynthesis, acetyl-CoA => acetoacetate/3-hydroxybutyrate/acetone (module M00088, partly present)]
1) Acetyl-CoA <=> Acetoacetyl-CoA. 2 Acetyl-CoA <=> CoA + Acetoacetyl-CoA (R00238, EC 2.3.1.16, 2.3.1.9). Catalysed by acetyl-CoA C-acetyltransferase: PAF20_00945, PAF20_09565, PAF20_11175, PAF20_13160, PAF20_15860.
2) Acetoacetyl-CoA + Acetyl-CoA => (S)-3-Hydroxy-3-methylglutaryl-CoA. Reaction R01978. No gene is listed for this step.
3) (S)-3-Hydroxy-3-methylglutaryl-CoA => Acetoacetate + Acetyl-CoA. (S)-3-Hydroxy-3-methylglutaryl-CoA <=> Acetyl-CoA + Acetoacetate (R01360, EC 4.1.3.4). Catalysed by hydroxymethylglutaryl-CoA lyase: PAF20_08080.
4) Acetoacetate <=> (R)-3-Hydroxybutanoate. (R)-3-Hydroxybutanoate + NAD+ <=> Acetoacetate + NADH + H+ (R01361, EC 1.1.1.30). Catalysed by 3-hydroxybutyrate dehydrogenase: PAF20_02560.
5) From the product of step 3: Acetoacetate => Acetone. Reaction R01366. No gene is listed for this step.

[Further reactions]
- Acetoacetate <=> Acetoacetyl-CoA. Succinyl-CoA + Acetoacetate <=> Succinate + Acetoacetyl-CoA (R00410, EC 2.8.3.5). Catalysed by 3-oxoacid CoA-transferase subunit A: PAF20_01760; 3-oxoacid CoA-transferase subunit B: PAF20_01755.
- Succinate <=> Fumarate. Quinone + Succinate <=> Hydroquinone + Fumarate (R02164, EC 1.3.5.1). Catalysed by succinate dehydrogenase flavoprotein subunit: sdhA (PAF20_03255); succinate dehydrogenase iron-sulfur subunit: PAF20_03270; succinate dehydrogenase cytochrome b subunit: sdhC (PAF20_03245); succinate dehydrogenase membrane anchor subunit: PAF20_03250.
- Pyruvate => (S)-2-Acetolactate. (S)-2-Acetolactate + CO2 <=> 2 Pyruvate (R00226, EC 2.2.1.6). Catalysed by acetolactate synthase I/II/III large subunit: PAF20_02610, PAF20_12275, PAF20_17600; acetolactate synthase I/III small subunit: ilvN (PAF20_12280).
- Crotonoyl-CoA <=> (S)-3-Hydroxybutanoyl-CoA. (S)-3-Hydroxybutanoyl-CoA <=> Crotonoyl-CoA + H2O (R03026, EC 4.2.1.150, 4.2.1.17). Catalysed by short-chain-enoyl-CoA hydratase: PAF20_07505, PAF20_16690; 3-hydroxyacyl-CoA dehydrogenase / enoyl-CoA hydratase / 3-hydroxybutyryl-CoA epimerase: PAF20_09575.
- (S)-3-Hydroxybutanoyl-CoA <=> Acetoacetyl-CoA. (S)-3-Hydroxybutanoyl-CoA + NAD+ <=> Acetoacetyl-CoA + NADH + H+ (R01975, EC 1.1.1.35). Catalysed by 3-hydroxyacyl-CoA dehydrogenase / enoyl-CoA hydratase / 3-hydroxybutyryl-CoA epimerase: PAF20_09575; 3-hydroxyacyl-CoA dehydrogenase: PAF20_10555, PAF20_13155, PAF20_14155.
- (S)-3-Hydroxybutanoyl-CoA <=> Acetoacetyl-CoA. (S)-3-Hydroxybutanoyl-CoA + NADP+ <=> Acetoacetyl-CoA + NADPH + H+ (R01976, EC 1.1.1.157). Catalysed by 3-hydroxybutyryl-CoA dehydrogenase: PAF20_07205, PAF20_11970.
- (S)-3-Hydroxybutanoyl-CoA <=> (R)-3-Hydroxybutanoyl-CoA (R03276, EC 5.1.2.3). Catalysed by 3-hydroxyacyl-CoA dehydrogenase / enoyl-CoA hydratase / 3-hydroxybutyryl-CoA epimerase: PAF20_09575.
- (R)-3-Hydroxybutanoyl-CoA <=> Acetoacetyl-CoA. (R)-3-Hydroxybutanoyl-CoA + NADP+ <=> Acetoacetyl-CoA + NADPH + H+ (R01977, EC 1.1.1.36). Catalysed by acetoacetyl-CoA reductase: phbB (PAF20_00940).
- (R)-3-Hydroxybutanoyl-CoA <=> Poly-beta-hydroxybutyrate. n (R)-3-Hydroxybutanoyl-CoA <=> Poly-beta-hydroxybutyrate + n CoA (R04254, EC 2.3.1.304). Catalysed by poly[(R)-3-hydroxyalkanoate] polymerase subunit PhaC: phaC (PAF20_04465).
- Poly-beta-hydroxybutyrate <=> (R)-3-((R)-3-Hydroxybutanoyloxy)butanoate. Poly-beta-hydroxybutyrate + H2O <=> Poly[(R)-3-hydroxybutanoate]x + (R)-3-((R)-3-Hydroxybutanoyloxy)butanoate (R05118, EC 3.1.1.75). Catalysed by poly(3-hydroxybutyrate) depolymerase: phaZ (PAF20_04455).
- Maleic acid <=> Fumarate (R01087, EC 5.2.1.1). Catalysed by maleate isomerase: PAF20_08325.

[Compounds on the reference map, across all species]
Pyruvate; Acetyl-CoA; L-Glutamate; 2-Oxoglutarate; Succinate; Succinyl-CoA; Fumarate; Methanol; Butanoyl-CoA; Acetoacetate; Acetone; Succinate semialdehyde; Butanoic acid; Acetoacetyl-CoA; 4-Aminobutanoate; (S)-3-Hydroxy-3-methylglutaryl-CoA; (R)-Malate; Diacetyl; (R)-Acetoin; Crotonoyl-CoA; 4-Hydroxybutanoic acid; (R)-3-Hydroxybutanoate; (S)-3-Hydroxybutanoyl-CoA; Maleic acid; Butanal; (S)-Acetoin; Propan-2-ol; Vinylacetyl-CoA; Glutaconyl-1-CoA; Butanoylphosphate; 2-Hydroxyglutarate; (R,R)-Butane-2,3-diol; (S,S)-Butane-2,3-diol; 2-Hydroxyglutaryl-CoA; (R)-3-Hydroxybutanoyl-CoA; (R)-3-((R)-3-Hydroxybutanoyloxy)butanoate; (S)-2-Acetolactate; 1-Butanol; Poly-beta-hydroxybutyrate; 3-Butynoate; 3-Butyn-1-al; 3-Butyn-1-ol; 4-Hydroxybutyryl-CoA; Methyl acetate; meso-2,3-Butanediol; Propane; Butane

[Related pathways]
- Glycolysis / Gluconeogenesis; Citrate cycle (TCA cycle); Alanine, aspartate and glutamate metabolism; Arginine and proline metabolism; Pyruvate metabolism; Vitamin B6 metabolism
